Tetrahydrofolate biosynthesis in Flavobacterium limnosediminis JC2902

Class: Cofactor biosynthesis. Proteins placed by automatic annotation (unreviewed entries).

Sub-pathway: 2-amino-4-hydroxy-6-hydroxymethyl-7,8-dihydropteridine diphosphate from 7,8-dihydroneopterin triphosphate
Step 3 of 4: dihydroneopterin aldolase (EC 4.1.2.25). Genes: FLJC2902T_05230 (V6SV30)
  7,8-dihydroneopterin = 6-hydroxymethyl-7,8-dihydropterin + glycolaldehyde [RHEA:10540]

Sub-pathway: 5,6,7,8-tetrahydrofolate from 7,8-dihydrofolate
Step 1 of 1: dihydrofolate reductase (EC 1.5.1.3). Genes: FLJC2902T_00790 (V6SSC9)
  (6S)-5,6,7,8-tetrahydrofolate + NADP(+) = 7,8-dihydrofolate + NADPH + H(+) [RHEA:15009]

Not placed at a step:
Other members. Genes: FLJC2902T_08790 (V6SSN3)
